Organism: Pisum sativum
Source: MapMan bin assignment (PLAZA 5.0)

Genes assigned to this bin (2):
- Psat4g058280
- Psat4g058360

MapMan bin: Protein biosynthesis > ribosome biogenesis > small ribosomal subunit (SSU) > SSU processome > pre-40S ribosomal subunit nuclear assembly > MPP10 module > assembly factor (Mpp10)
Identifier: 17.1.3.2.1.1.3
Parent bin: Protein biosynthesis > ribosome biogenesis > small ribosomal subunit (SSU) > SSU processome > pre-40S ribosomal subunit nuclear assembly > MPP10 module
